MapMan bin: Protein modification > cysteine disulfide formation > endoplasmic reticulum
Species: Lotus japonicus
Database: MapMan bin assignment (PLAZA 5.0)
Identifier: 18.12.1
Parent bin: Protein modification > cysteine disulfide formation
Child terms with annotated genes: Protein modification > cysteine disulfide formation > endoplasmic reticulum > thiol-disulfide oxidoreductase (ERO) (2); Protein modification > cysteine disulfide formation > endoplasmic reticulum > protein disulfide isomerase (PDI-M) (1); Protein modification > cysteine disulfide formation > endoplasmic reticulum > protein disulfide isomerase (PDI-B) (1); Protein modification > cysteine disulfide formation > endoplasmic reticulum > protein disulfide isomerase (PDI-L) (5); Protein modification > cysteine disulfide formation > endoplasmic reticulum > protein disulfide isomerase (PDI-A) (3); Protein modification > cysteine disulfide formation > endoplasmic reticulum > protein disulfide isomerase (PDI-S) (2)

Protein modification > cysteine disulfide formation > endoplasmic reticulum > thiol-disulfide oxidoreductase (ERO) (2):
- Lj6g0013815
- Lj1g0022756

Protein modification > cysteine disulfide formation > endoplasmic reticulum > protein disulfide isomerase (PDI-M) (1):
LjContig00029g0026614

Protein modification > cysteine disulfide formation > endoplasmic reticulum > protein disulfide isomerase (PDI-B) (1):
- Lj5g0015319

Protein modification > cysteine disulfide formation > endoplasmic reticulum > protein disulfide isomerase (PDI-L) (5):
- Lj1g0020377
- Lj3g0020008
- Lj3g0020214
- Lj1g0012451
- Lj3g0009444

Protein modification > cysteine disulfide formation > endoplasmic reticulum > protein disulfide isomerase (PDI-A) (3):
- Lj1g0022270
- Lj3g0013477
- Lj5g0008352

Protein modification > cysteine disulfide formation > endoplasmic reticulum > protein disulfide isomerase (PDI-S) (2):
- Lj1g0022270
- Lj5g0008352
